Organism: Eutrema salsugineum
Source: PlantRegMap
Method: promoter motif matches that lie in conserved elements or pass the FunTFBS conservation filter

Targets with a functional binding site (FunTFBS) (7):
Thhalv10018624m.g Thhalv10016836m.g Thhalv10011383m.g Thhalv10025366m.g Thhalv10011312m.g Thhalv10017073m.g Thhalv10005166m.g

Targets with a motif in a conserved element (67):
Thhalv10000200m.g, Thhalv10001029m.g, Thhalv10001486m.g, Thhalv10001617m.g, Thhalv10001962m.g, Thhalv10003935m.g, Thhalv10005058m.g, Thhalv10005118m.g, Thhalv10005886m.g, Thhalv10006563m.g, Thhalv10006659m.g, Thhalv10006876m.g, Thhalv10007356m.g, Thhalv10007555m.g, Thhalv10007562m.g, Thhalv10007563m.g, Thhalv10007749m.g, Thhalv10007862m.g, Thhalv10008881m.g, Thhalv10009061m.g, Thhalv10010043m.g, Thhalv10010151m.g, Thhalv10010723m.g, Thhalv10010846m.g, Thhalv10011265m.g,
Thhalv10011671m.g, Thhalv10011701m.g, Thhalv10012018m.g, Thhalv10012412m.g, Thhalv10012439m.g, Thhalv10013947m.g, Thhalv10014777m.g, Thhalv10015039m.g, Thhalv10015606m.g, Thhalv10015796m.g, Thhalv10016449m.g, Thhalv10016590m.g, Thhalv10016665m.g, Thhalv10017153m.g, Thhalv10018148m.g, Thhalv10018853m.g, Thhalv10019126m.g, Thhalv10019132m.g, Thhalv10019166m.g, Thhalv10019709m.g, Thhalv10020071m.g, Thhalv10020689m.g, Thhalv10020743m.g, Thhalv10020797m.g, Thhalv10020807m.g,
Thhalv10020942m.g, Thhalv10021164m.g, Thhalv10021199m.g, Thhalv10022948m.g, Thhalv10022973m.g, Thhalv10023087m.g, Thhalv10023184m.g, Thhalv10023761m.g, Thhalv10024324m.g, Thhalv10024440m.g, Thhalv10024491m.g, Thhalv10024841m.g, Thhalv10024960m.g, Thhalv10025358m.g, Thhalv10025950m.g, Thhalv10027581m.g, Thhalv10028751m.g

Regulon: Thhalv10023091m.g targets
